Pathway: Base excision repair - Bacillus glycinifermentans
KEGG pathway bgy03410
Organism: Bacillus glycinifermentans (Prokaryotes > Bacteria > Bacilli > Bacillus)
Genes are placed on KEGG's reference pathway by orthology. The organism may not use every step.
Class: Genetic Information Processing > Replication and repair

Genes
  nfo (BGLY_2965): putative endonuclease 4 [K01151; EC 3.1.21.2]
  yfjP (BGLY_0856): DNA glycosylase [K01247; EC 3.2.2.21]
  ligA (BGLY_0738): DNA ligase [K01972; EC 6.5.1.2]
  polA (BGLY_3444): DNA polymerase I [K02335; EC 2.7.7.7]
  yfhQ (BGLY_0907): A/G-specific adenine glycosylase [K03575; EC 3.2.2.31]
  ung (BGLY_4416): Uracil-DNA glycosylase [K03648; EC 3.2.2.27]
  BGLY_4505: putative 3-methyladenine DNA glycosylase [K03652; EC 3.2.2.21]
  BGLY_2042: SPBc2 prophage-derived single-strand DNA-specific exonuclease yorK [K07462; EC 3.1.-.-]
  recJ (BGLY_3214): RecJ exonuclease [K07462; EC 3.1.-.-]
  mutM (BGLY_3443): Formamidopyrimidine-DNA glycosylase [K10563; EC 3.2.2.23, 4.2.99.18]
  nth (BGLY_2643): Endonuclease III [K10773; EC 3.2.2.-, 4.2.99.18]
